IMP biosynthesis via salvage pathway in Abrus precatorius

Class: Purine metabolism. Proteins placed by automatic annotation (unreviewed entries).

Sub-pathway: IMP from AMP
Step 1 of 1: AMP deaminase (EC 3.5.4.6). Genes: LOC113849257 (A0A8B8JTM4), LOC113858123 (A0A8B8KR94)
  AMP + H2O + H(+) = IMP + NH4(+) [RHEA:14777]

Sub-pathway: IMP from hypoxanthine
Step 1 of 1: hypoxanthine phosphoribosyltransferase (EC 2.4.2.8). Genes: LOC113873466 (A0A8B8MIC9)
  IMP + diphosphate = hypoxanthine + 5-phospho-alpha-D-ribose 1-diphosphate [RHEA:17973]

Not placed at a step:
Other members. Genes: LOC113858123 (A0A8B8KSV7)
